eplerenone pharmacodynamics pathway
Mus musculus, Rat Genome Database Pathway Ontology annotations

The pathway of eplerenone-target interaction and of the biochemical or physiological responses to drug. Eplerenone is an antagonist of the mineralocorticoid receptor and indicated for the reduction of cardiovascular death risk in people with heart failure.  Genetic variations can cause differences in the response of the organism to the drug.

Identifier: PW:0002273
Parent terms: is a eplerenone drug pathway
Evidence codes: ISO sequence orthology

Genes annotated directly: ISO from SMPDB (33):
- Slc7a7 (solute carrier family 7 (cationic amino acid transporter, y+ system), member 7)
- Slc7a9 (solute carrier family 7 (cationic amino acid transporter, y+ system), member 9)
- Nr3c2 (nuclear receptor subfamily 3, group C, member 2)
- Aqp1 (aquaporin 1)
- Slc12a3 (solute carrier family 12, member 3)
- Aqp3 (aquaporin 3)
- Slc7a6 (solute carrier family 7 (cationic amino acid transporter, y+ system), member 6)
- Atp1a2 (ATPase, Na+/K+ transporting, alpha 2 polypeptide)
- Slc1a1 (solute carrier family 1 (neuronal/epithelial high affinity glutamate transporter, system Xag), member 1)
- Atp1b3 (ATPase, Na+/K+ transporting, beta 3 polypeptide)
- Slc38a4 (solute carrier family 38, member 4)
- Aqp2 (aquaporin 2)
- Fxyd2 (FXYD domain-containing ion transport regulator 2)
- Slc3a1 (solute carrier family 3, member 1)
- Scnn1g (sodium channel, nonvoltage-gated 1 gamma)
- Scnn1b (sodium channel, nonvoltage-gated 1 beta)
- Atp1b2 (ATPase, Na+/K+ transporting, beta 2 polypeptide)
- Slc22a2 (solute carrier family 22 (organic cation transporter), member 2)
- Slc7a8 (solute carrier family 7 (cationic amino acid transporter, y+ system), member 8)
- Slc14a2 (solute carrier family 14 (urea transporter), member 2)
- Clcnka (chloride channel, voltage-sensitive Ka)
- Atp1a3 (ATPase, Na+/K+ transporting, alpha 3 polypeptide)
- Slc12a6 (solute carrier family 12, member 6)
- Slc3a2 (solute carrier family 3 (activators of dibasic and neutral amino acid transport), member 2)
- Atp1a4 (ATPase, Na+/K+ transporting, alpha 4 polypeptide)
- Atp1a1 (ATPase, Na+/K+ transporting, alpha 1 polypeptide)
- Slc22a6 (solute carrier family 22 (organic anion transporter), member 6)
- Slc6a20b (solute carrier family 6 (neurotransmitter transporter), member 20B)
- Atp1b1 (ATPase, Na+/K+ transporting, beta 1 polypeptide)
- Slc7a5 (solute carrier family 7 (cationic amino acid transporter, y+ system), member 5)
- Slc12a1 (solute carrier family 12, member 1)
- Atp1b4 (ATPase Na+/K+ transporting, beta 4 polypeptide)
- Scnn1a (sodium channel, nonvoltage-gated 1 alpha)
